One subsystem of EMBL GEMs Mucilaginibacter gossypiicola Gh 48, a genome-scale metabolic model of Mucilaginibacter gossypiicola Gh 48: 6 reactions and 13 genes.
The model file names no subsystems; reactions are grouped by the subsystem or pathway that their identifiers have in BiGG, VMH, KEGG or MetaCyc, so a group may be only a fragment of its pathway.

1. Glycerol-3-phosphate dehydrogenase (FAD), EC 1.1.99.5
   Flavin adenine dinucleotide oxidized + Glycerol 3-phosphate -> Dihydroxyacetone phosphate + Flavin adenine dinucleotide reduced  (cytosol)
   Genes: WP_091211510.1

2. Gamma-hydroxybutyrate dehydrogenase (NADPH), EC 1.1.1.-, 1.1.1.
   H+ + Nicotinamide adenine dinucleotide phosphate - reduced + Succinic semialdehyde <-> Gamma-hydroxybutyrate + Nicotinamide adenine dinucleotide phosphate  (cytosol)
   Genes: WP_091220012.1

3. Isobutyryl-CoA mutase, EC 5.4.99.13
   Butanoyl-CoA <-> Isobutyryl-CoA  (cytosol)
   Genes: WP_091166978.1 and WP_091217666.1

4. Inositol 2-dehydrogenase, EC 1.1.1.18
   Myo-Inositol + Nicotinamide adenine dinucleotide -> H+ + Nicotinamide adenine dinucleotide - reduced + 2-Inosose  (cytosol)
   Genes: WP_091206714.1 or WP_091214420.1 or WP_091215862.1 or WP_091216449.1

5. 3-oxoacid CoA-transferase (Succinyl-CoA: acetoacetate), EC 2.8.3.5
   Acetoacetate + Succinyl-CoA -> Acetoacetyl-CoA + Succinate  (cytosol)
   Genes: WP_091214761.1 or WP_091214868.1 or (WP_091214761.1 and WP_091214868.1)

6. Fumarate reductase / succinate dehydrogenase (irreversible) (periplasmic, membrane potential dissipating)
   Menaquinone 8 [cytosol] + Succinate [cytosol] + 2 H+ [periplasm] -> Fumarate [cytosol] + 2 H+ [cytosol] + Menaquinol 8 [cytosol]
   Genes: WP_091210103.1 and WP_091210104.1 and WP_091210105.1

Subsystem: Central Metabolism